# dilated cardiomyopathy 1II

Organism: Mus musculus
Source: Rat Genome Database disease ontology annotations
Evidence codes: ISO sequence orthology

A dilated cardiomyopathy that has material basis in mutation in the CRYAB gene on chromosome 11q23.

Genes annotated directly (1):
- Cryab (crystallin, alpha B): ISO from OMIM; ISO from ClinVar PMID:14681890

Identifier: DOID:0110450
Synonyms: CMD1II
Parent terms: is a autosomal dominant disease; is a dilated cardiomyopathy
